Oxidoreductases: acting on the CH-CH group of donors (EC 1.3) in the metabolic network rhea_LEIMA of Leishmania major

- protoporphyrinogen IX dehydrogenase (quinone): 3 a menaquinone + protoporphyrinogen IX <=> 3 a menaquinol + protoporphyrin IX [generic compartment 1]. Genes: LMJF_06_1280. EC 1.3.5.3
- protoporphyrinogen IX dehydrogenase (quinone): 3 a ubiquinone + protoporphyrinogen IX <=> 3 a ubiquinol + protoporphyrin IX [generic compartment 1]. Genes: LMJF_06_1280. EC 1.3.5.3
- protoporphyrinogen IX dehydrogenase (quinone): protoporphyrin IX + 3 a quinol <=> protoporphyrinogen IX + 3 a quinone [generic compartment 1]. Genes: LMJF_06_1280. EC 1.3.5.3
- coproporphyrinogen oxidase: 2 CO2 + protoporphyrinogen IX + 2 H2O <=> 2 H(+) + O2 + coproporphyrinogen III [generic compartment 1]. Genes: LMJF_06_1270. EC 1.3.3.3
